A KEGG organism pathway
Organism: Alistipes senegalensis (Prokaryotes > Bacteria > Bacteroidota > Alistipes)
The steps and any description are KEGG's general ones. This genome's genes are matched to them by orthology.
Only part of this genome's gene assignments is listed here.

[Genes]
secA (NQ519_02030): preprotein translocase subunit SecA [K03070; EC 7.4.2.8]
secE (NQ519_03720): preprotein translocase subunit SecE [K03073]
secG (NQ519_13125): preprotein translocase subunit SecG [K03075]
secY (NQ519_05615): preprotein translocase subunit SecY [K03076]
ffh (NQ519_00495): signal recognition particle subunit SRP54 [K03106; EC 3.6.5.4]
ftsY (NQ519_04185): fused signal recognition particle receptor [K03110]
tatC (NQ519_06435): sec-independent protein translocase protein TatC [K03118]
yajC (NQ519_00450): preprotein translocase subunit YajC [K03210]
yidC (NQ519_11530): YidC/Oxa1 family membrane protein insertase [K03217]
secDF (NQ519_13210): SecD/SecF fusion protein [K12257]
NQ519_08310: TolC family protein [K12340]

Name of this pathway: Bacterial secretion system - Alistipes senegalensis
KEGG pathway asen03070
Class: Environmental Information Processing > Membrane transport
